Pathway: Chlorocyclohexane and chlorobenzene degradation - Alkalimarinus sediminis
KEGG pathway asem00361
Organism: Alkalimarinus sediminis (Prokaryotes > Bacteria > other Gammaproteobacteria > Alkalimarinus)
Genes are placed on KEGG's reference pathway by orthology. The organism may not use every step.
Class: Metabolism > Xenobiotics biodegradation and metabolism

Reactions:
* 1,3,4,6-Tetrachloro-1,4-cyclohexadiene => 2,4,5-Trichloro-2,5-cyclohexadiene-1-ol. 1,3,4,6-Tetrachloro-1,4-cyclohexadiene + H2O <=> 2,4,5-Trichloro-2,5-cyclohexadiene-1-ol + Hydrochloric acid (R05369, EC 3.8.1.5). Catalysed by haloalkane dehalogenase: NNL22_08510.
* 2,4,5-Trichloro-2,5-cyclohexadiene-1-ol => 2,5-Dichloro-2,5-cyclohexadiene-1,4-diol. 2,4,5-Trichloro-2,5-cyclohexadiene-1-ol + H2O <=> 2,5-Dichloro-2,5-cyclohexadiene-1,4-diol + Hydrochloric acid (R05370, EC 3.8.1.5). Catalysed by haloalkane dehalogenase: NNL22_08510.
* beta-1,2,3,4,5,6-Hexachlorocyclohexane => beta-2,3,4,5,6-Pentachlorocyclohexanol. beta-1,2,3,4,5,6-Hexachlorocyclohexane + H2O <=> beta-2,3,4,5,6-Pentachlorocyclohexanol + Hydrochloric acid (R07669, EC 3.8.1.5). Catalysed by haloalkane dehalogenase: NNL22_08510.
* beta-2,3,4,5,6-Pentachlorocyclohexanol => beta-2,3,5,6-Tetrachloro-1,4-cyclohexanediol. beta-2,3,4,5,6-Pentachlorocyclohexanol + H2O <=> beta-2,3,5,6-Tetrachloro-1,4-cyclohexanediol + Hydrochloric acid (R07670, EC 3.8.1.5). Catalysed by haloalkane dehalogenase: NNL22_08510.
